Heme O biosynthesis in Pseudonocardia cypriaca

Class: Porphyrin-containing compound metabolism. Proteins placed by automatic annotation (unreviewed entries).

Sub-pathway: heme O from protoheme
Step 1 of 1: heme o synthase (EC 2.5.1.141). Genes: ctaB (FB388_3126, A0A543GI35)
  heme b + (2E,6E)-farnesyl diphosphate + H2O = Fe(II)-heme o + diphosphate [RHEA:28070]
